O-Antigen repeat unit biosynthesis - Salimicrobium jeotgali
KEGG pathway sje00542
Organism: Salimicrobium jeotgali (Prokaryotes > Bacteria > Bacilli > Salimicrobium)
Projected from a reference pathway through KEGG orthologs, so not all of it need apply to this organism.
Class: Metabolism > Glycan biosynthesis and metabolism

O-antigen is a repetitive glycan polymer synthesized as the most variable part in the lipopolysaccharide (LPS) biosynthesis (map00541). Structural diversity of O-antigen repeat units results from genetic diversity as summarized here for completely sequenced Escherichia coli genomes, many of which are for pathogenic strains.

## Genes
AAV35_003175: undecaprenyl-phosphate alpha-N-acetylglucosaminyl 1-phosphate transferase [K02851; EC 2.7.8.33, 2.7.8.35]
